Nutrient uptake > metal homeostasis > iron > regulation > iron homeostasis regulator (POPEYE)
Asparagus officinalis, MapMan bin assignment (PLAZA 5.0)

Identifier: 25.4.2.1.4
Parent bin: Nutrient uptake > metal homeostasis > iron > regulation

Genes assigned to this bin (3):
- evm.TU.AsparagusV1_10.1666.V1.1
- evm.TU.AsparagusV1_03.79.V1.1
- evm.TU.AsparagusV1_08.2409.V1.1
